Pathway: Cobalamin transport and metabolism - Caldibacillus thermoamylovorans
KEGG pathway bthv04980
Organism: Caldibacillus thermoamylovorans (Prokaryotes > Bacteria > Bacilli > Caldibacillus)
Projected from a reference pathway through KEGG orthologs, so not all of it need apply to this organism.
Class: Organismal Systems > Digestive system

[Interactions and regulation (reference wiring, genes placed by orthology)]
* CQJ30_15210 [MMAB]/CQJ30_05450 [MMAB] activates Cob(II)alamin by binding.
* Cobamide coenzyme activates CQJ30_11890 [MUT]/CQJ30_11895 [MUT].
* Cobamide coenzyme binds CQJ30_11885 [MMAA].
* CQJ30_11885 [MMAA] binds CQJ30_11890 [MUT]/CQJ30_11895 [MUT].

[Genes]
* CQJ30_15210: ATP:cob(I)alamin adenosyltransferase [K00798; EC 2.5.1.17]
* CQJ30_05450: ATP:cob(I)alamin adenosyltransferase [K00798; EC 2.5.1.17]
* CQJ30_11885: methylmalonyl Co-A mutase-associated GTPase MeaB [K07588; EC 3.6.5.-]
* CQJ30_11890: methylmalonyl-CoA mutase [K01847; EC 5.4.99.2]
* CQJ30_11895: hypothetical protein [K01847; EC 5.4.99.2]
* metH (CQJ30_08715): methionine synthase [K00548; EC 2.1.1.13]
